Organism: Desulfopila IMCC35008, genome GCF_010646885.2 (Thermodesulfobacteriota); 12 of 14 orthologous groups of one pathway present.

- GlnS, Glutamyl-tRNA synthetase (COG0008; EC 6.1.1.17): GA520_RS05100 (WP_163339628.1, 566 aa), GA520_RS05105 (WP_163339627.1, 493 aa)
- HemA, Glutamyl-tRNA reductase (COG0373; EC 1.2.1.70): GA520_RS14745 (WP_163340170.1, 432 aa)
- HemL, Glutamate-1-semialdehyde aminotransferase (COG0001; EC 5.4.3.8): GA520_RS00355 (WP_163337047.1, 430 aa)
- HemB, Delta-aminolevulinic acid dehydratase (porphobilinogen synthase) (COG0113; EC 4.2.1.24): GA520_RS04480 (WP_163339739.1, 324 aa)
- HemC, Porphobilinogen deaminase (COG0181; EC 2.5.1.61): GA520_RS25485 (WP_163336219.1, 310 aa)
- HemD, Uroporphyrinogen-III synthase (COG1587; EC 4.2.1.75): GA520_RS03255 (WP_163338113.1, 517 aa)
- HemE, Uroporphyrinogen-III decarboxylase (COG0407; EC 4.1.1.37): GA520_RS14005 (WP_240910150.1, 334 aa)
- HemN, Coproporphyrinogen III oxidase, SAM-dependent (COG0635; EC 1.3.98.3): GA520_RS24015 (WP_163335946.1, 377 aa)
- FldA, Protoporphyrinogen IX dehydrogenase (menaquionone) (COG0716; EC 1.3.5.3): GA520_RS14695 (WP_163340160.1, 212 aa)
- HemY, Protoporphyrinogen IX oxidase (COG1232; EC 1.3.3.4): GA520_RS00010 (WP_163336981.1, 466 aa), GA520_RS04315 (WP_163337915.1, 524 aa)
- HemH, Protoheme ferro-lyase (ferrochelatase) (COG0276; EC 4.99.1.1): GA520_RS02215 (WP_304511284.1, 307 aa)
- CysG2, Siroheme synthase (precorrin-2 oxidase/ferrochelatase domain) (COG1648; EC 1.3.1.76): GA520_RS14755 (WP_163340172.1, 232 aa)
Not found in this genome: HemF (COG0408), HemJ (COG1981)

Pathway or system: Heme biosynthesis.
